Dimethylallyl diphosphate biosynthesis in Shinella kummerowiae

Class: Isoprenoid biosynthesis. Proteins placed by automatic annotation (unreviewed entries).

Sub-pathway: dimethylallyl diphosphate from (2E)-4-hydroxy-3-methylbutenyl diphosphate
Step 1 of 1: 4-hydroxy-3-methylbut-2-enyl diphosphate reductase (EC 1.17.7.4). Genes: ispH (GR138_22890, A0A6N8SGW1)
  isopentenyl diphosphate + 2 oxidized [2Fe-2S]-[ferredoxin] + H2O = (2E)-4-hydroxy-3-methylbut-2-enyl diphosphate + 2 reduced [2Fe-2S]-[ferredoxin] + 2 H(+) [RHEA:24488]
  dimethylallyl diphosphate + 2 oxidized [2Fe-2S]-[ferredoxin] + H2O = (2E)-4-hydroxy-3-methylbut-2-enyl diphosphate + 2 reduced [2Fe-2S]-[ferredoxin] + 2 H(+) [RHEA:24825]
